Organism: Nelumbo nucifera

Inferred computationally, by protein orthology, from the curated rice pathway; names of forms and residue numbers follow that pathway's proteins.

Steps, following the curated links (steps without a link are placed after those that make their inputs):

Reaction 1: Glutaminase
Equation: L-Gln + H2O -> L-Glu + NH3
Compartment: cytosol
Catalysed by: glutaminase, glutaminase activity (EC 3.5.1.2)
Where:
  L-Gln = L-glutamine zwitterion
  L-Glu = L-glutamate(1-)
  glutaminase = any of NNU_01237-RA, Homologues of LOC_Os06g15420
  Homologues of LOC_Os06g15420 = any of NNU_12619-RA, NNU_13097-RA, NNU_21785-RA
Next: step 2

Reaction 2: glutamate 5-kinase
Equation: L-Glu + ATP -> L-glutamate-5-phosphate + ADP
Compartment: cytosol
Catalysed by: NNU_23292-RA, glutamate 5-kinase activity (EC 2.7.2.11)
Where:
  L-glutamate-5-phosphate = L-gamma-glutamyl phosphate
Next: step 3

Reaction 3: glutamate-5-semialdehyde dehydrogenase
Equation: L-glutamate-5-phosphate + NADPH + H+ -> L-Glu5S + Pi + NADP+
Compartment: cytosol
Catalysed by: NNU_23292-RA, glutamate-5-semialdehyde dehydrogenase (NADP+) activity (EC 1.2.1.41)
Where:
  L-Glu5S = L-glutamic 5-semialdehyde zwitterion
Next: step 5
Leads on, in another pathway, to: ornithine aminotransferase

Reaction 4: arginase
Equation: L-Arg + H2O -> L-Orn + Urea
Compartment: cytosol
Catalysed by: NNU_18223-RA, arginase activity (EC 3.5.3.1)
Where:
  L-Arg = L-argininium(1+)
  L-Orn = L-ornithinium(1+)
Follows, from another pathway: Synthesis of Arginine from L-argininosuccinate
Next: step 5, step 6
Leads on, in another pathway, to: ornithine carbamoyltransferase; ornithine aminotransferase; Conversion of L-Ornithine to L-citrulline

Reaction 5: ornithine aminotransferase (L-glutamate-5-semialdehyde to L-ornithine)
Equation: L-Glu + L-Glu5S -> L-Orn + 2OG
Compartment: cytosol
Where:
  2OG = 2-oxoglutarate(2-)
Follows, from another pathway: ornithine carbamoyltransferase

Reaction 6: ornithine carbamoyltransferase (L-ornithine to L-citrulline)
Equation: L-Orn + CAP -> L-Cit + Pi
Compartment: cytosol
Where:
  CAP = carbamoyl phosphate(2-)
  L-Cit = L-citrulline zwitterion
Follows, from another pathway: Synthesis of L-Ornithine catalyzed by acetyltransferase; Synthesis of L-Ornithine catalyzed by deacetylase; arginine deiminase; ornithine aminotransferase

Reaction 7: Proline dehydrogenase
Equation: FAD + L-Pro -> FADH2 + 1PYR-5COOH
Compartment: mitochondrial matrix
Catalysed by: Homologues of Proline dehydrogenase, proline dehydrogenase activity (EC 1.5.5.2)
Where:
  L-Pro = L-proline zwitterion
  1PYR-5COOH = (S)-1-pyrroline-5-carboxylate
  Homologues of Proline dehydrogenase = any of NNU_07545-RA, NNU_04351-RA
Leads on, in another pathway, to: 1-pyrroline-5-carboxylate dehydrogenase

Genes (8): NNU_01237-RA, NNU_04351-RA, NNU_07545-RA, NNU_12619-RA, NNU_13097-RA, NNU_18223-RA, NNU_21785-RA, NNU_23292-RA

Name of the pathway: Citrulline biosynthesis
Plant Reactome R-NNU-1119495; GO: L-citrulline biosynthetic process (GO:0019240)

Parent pathway: Amino acid biosynthesis